Pathway: Folate biosynthesis - Clostridium isatidis
KEGG pathway cia00790
Organism: Clostridium isatidis (Prokaryotes > Bacteria > Clostridia > Clostridium)
The steps and any description are KEGG's general ones. This genome's genes are matched to them by orthology.
Class: Metabolism > Metabolism of cofactors and vitamins

## Tetrahydrofolate biosynthesis, GTP => THF (module M00126, partly present)
1. GTP => Formamidopyrimidine nucleoside triphosphate. GTP + H2O <=> Formamidopyrimidine nucleoside triphosphate (R00428, EC 3.5.4.16). Catalysed by GTP cyclohydrolase IA: BEN51_03045.
2. Formamidopyrimidine nucleoside triphosphate => 2,5-Diaminopyrimidine nucleoside triphosphate. Formamidopyrimidine nucleoside triphosphate + H2O <=> 2,5-Diaminopyrimidine nucleoside triphosphate + Formate (R05046, EC 3.5.4.16). Catalysed by GTP cyclohydrolase IA: BEN51_03045.
3. 2,5-Diaminopyrimidine nucleoside triphosphate <=> 2,5-Diamino-6-(5'-triphosphoryl-3',4'-trihydroxy-2'-oxopentyl)-amino-4-oxopyrimidine (R05048, EC 3.5.4.16). Catalysed by GTP cyclohydrolase IA: BEN51_03045.
4. 2,5-Diamino-6-(5'-triphosphoryl-3',4'-trihydroxy-2'-oxopentyl)-amino-4-oxopyrimidine => 7,8-Dihydroneopterin 3'-triphosphate. 7,8-Dihydroneopterin 3'-triphosphate + H2O <=> 2,5-Diamino-6-(5'-triphosphoryl-3',4'-trihydroxy-2'-oxopentyl)-amino-4-oxopyrimidine (R04639, EC 3.5.4.16). Catalysed by GTP cyclohydrolase IA: BEN51_03045.
5. 7,8-Dihydroneopterin 3'-triphosphate => Dihydroneopterin phosphate. Reaction R04638. No gene is listed for this step.
6. Dihydroneopterin phosphate => 7,8-Dihydroneopterin. Reaction R04621. No gene is listed for this step.
7. 7,8-Dihydroneopterin => 6-(Hydroxymethyl)-7,8-dihydropterin. 7,8-Dihydroneopterin <=> Glycolaldehyde + 6-(Hydroxymethyl)-7,8-dihydropterin (R03504, EC 4.1.2.25). Catalysed by dihydroneopterin aldolase / 2-amino-4-hydroxy-6-hydroxymethyldihydropteridine diphosphokinase: BEN51_03060.
8. 6-(Hydroxymethyl)-7,8-dihydropterin => 6-Hydroxymethyl-7,8-dihydropterin diphosphate. ATP + 6-(Hydroxymethyl)-7,8-dihydropterin <=> AMP + 6-Hydroxymethyl-7,8-dihydropterin diphosphate (R03503, EC 2.7.6.3). Catalysed by dihydroneopterin aldolase / 2-amino-4-hydroxy-6-hydroxymethyldihydropteridine diphosphokinase: BEN51_03060.
9. From the product of step 7: 6-(Hydroxymethyl)-7,8-dihydropterin => Dihydropteroate. 6-(Hydroxymethyl)-7,8-dihydropterin + 4-Aminobenzoate <=> Dihydropteroate + H2O (R03066, EC 2.5.1.15). Catalysed by dihydropteroate synthase: BEN51_03055.
10. From the product of step 8: 6-Hydroxymethyl-7,8-dihydropterin diphosphate => Dihydropteroate. 6-Hydroxymethyl-7,8-dihydropterin diphosphate + 4-Aminobenzoate <=> Diphosphate + Dihydropteroate (R03067, EC 2.5.1.15). Catalysed by dihydropteroate synthase: BEN51_03055.
11. Dihydropteroate => Dihydrofolate. ATP + Dihydropteroate + L-Glutamate <=> ADP + Orthophosphate + Dihydrofolate (R02237, EC 6.3.2.12, 6.3.2.17). Catalysed by dihydrofolate synthase / folylpolyglutamate synthase: BEN51_03645.
12. Dihydrofolate <=> Tetrahydrofolate. Tetrahydrofolate + NAD+ <=> Dihydrofolate + NADH + H+ (R00936, EC 1.5.1.3). Catalysed by dihydrofolate reductase: BEN51_13110. Alternatively: Tetrahydrofolate + NADP+ <=> Dihydrofolate + NADPH + H+ (R00939, EC 1.5.1.3). Catalysed by dihydrofolate reductase: BEN51_13110.

## Further reactions
GTP => (8S)-3',8-Cyclo-7,8-dihydroguanosine 5'-triphosphate. GTP + S-Adenosyl-L-methionine + Reduced acceptor <=> (8S)-3',8-Cyclo-7,8-dihydroguanosine 5'-triphosphate + 5'-Deoxyadenosine + L-Methionine + Acceptor (R09394, EC 4.1.99.22). Catalysed by GTP 3',8-cyclase: BEN51_07215.
(8S)-3',8-Cyclo-7,8-dihydroguanosine 5'-triphosphate => Precursor Z. (8S)-3',8-Cyclo-7,8-dihydroguanosine 5'-triphosphate + H2O <=> Precursor Z + Diphosphate (R11372, EC 4.6.1.17). Catalysed by cyclic pyranopterin monophosphate synthase: BEN51_07210.
Adenylated molybdopterin => Molybdoenzyme molybdenum cofactor. Adenylated molybdopterin + Molybdate <=> Molybdoenzyme molybdenum cofactor + AMP + H2O (R09735, EC 2.10.1.1). Catalysed by molybdopterin molybdotransferase: BEN51_07510.
Dihydrofolate <=> Folate. Dihydrofolate + NAD+ <=> Folate + NADH + H+ (R02235, EC 1.5.1.3). Catalysed by dihydrofolate reductase: BEN51_13110.
Folate => Tetrahydrofolate. Tetrahydrofolate + 2 NAD+ <=> Folate + 2 NADH + 2 H+ (R00937, EC 1.5.1.3). Catalysed by dihydrofolate reductase: BEN51_13110.
Tetrahydrofolate <=> THF-L-glutamate. ATP + Tetrahydrofolate + L-Glutamate <=> ADP + Orthophosphate + THF-L-glutamate (R00942, EC 6.3.2.17). Catalysed by dihydrofolate synthase / folylpolyglutamate synthase: BEN51_03645.
Folate => Tetrahydrofolate. Tetrahydrofolate + 2 NADP+ <=> Folate + 2 NADPH + 2 H+ (R00940, EC 1.5.1.3). Catalysed by dihydrofolate reductase: BEN51_13110.
Dihydrofolate <=> Folate. Dihydrofolate + NADP+ <=> Folate + NADPH + H+ (R02236, EC 1.5.1.3). Catalysed by dihydrofolate reductase: BEN51_13110.
7,8-Dihydrobiopterin => Tetrahydrobiopterin. Tetrahydrobiopterin + NADP+ <=> 7,8-Dihydrobiopterin + NADPH + H+ (R11765, EC 1.5.1.3). Catalysed by dihydrofolate reductase: BEN51_13110.
Molybdoenzyme molybdenum cofactor => Guanylyl molybdenum cofactor. Molybdoenzyme molybdenum cofactor + GTP <=> Guanylyl molybdenum cofactor + Diphosphate (R11581, EC 2.7.7.77). Catalysed by molybdenum cofactor guanylyltransferase: BEN51_07505.
THF-polyglutamate <=> THF-polyglutamate. ATP + THF-polyglutamate(n) + L-Glutamate <=> ADP + Orthophosphate + THF-polyglutamate(n+1) (R04241, EC 6.3.2.17). Catalysed by dihydrofolate synthase / folylpolyglutamate synthase: BEN51_03645.
